Streptomycin biosynthesis - Methanoplanus endosymbiosus
KEGG pathway mend00521
Organism: Methanoplanus endosymbiosus (Prokaryotes > Archaea > Methanobacteriota > Methanoplanus)
Genes are placed on KEGG's reference pathway by orthology. The organism may not use every step.
Class: Metabolism > Biosynthesis of other secondary metabolites

Streptomycin is an aminocyclitol-aminoglycoside antibiotic produced by Streptomyces griseus. Streptomycin consists of aminocyclitol (streptidine), 6-deoxyhexose (streptose), and N-methyl-L-glucosamine moieties, which are formed by independent biosynthetic pathways. All of the moieties are derived from D-glucose. The streptidine moiety is synthesized via myo-inositol, which is then oxidized at C-1 and transaminated to give scyllo-inosamine. After phosphorylation, the compound is transamidinated by arginine. The same procedure is repeated at the C-3 position. The streptose moiety is made from D-glucose via a dTDP-glucose pathway. The exact biosynthetic route for the N-methyl-L-glucosamine moiety is unknown, though the biosynthetic gene cluster have been proposed.

dTDP-L-Rha biosynthesis, Glc-1P => dTDP-L-Rha (module M00793, partly present):
1. D-Glucose 1-phosphate => dTDP-glucose. dTTP + D-Glucose 1-phosphate <=> Diphosphate + dTDP-glucose (R02328, EC 2.7.7.24). Catalysed by glucose-1-phosphate thymidylyltransferase: L6E24_05395; UDP-N-acetylglucosamine diphosphorylase / glucose-1-phosphate thymidylyltransferase / UDP-N-acetylgalactosamine diphosphorylase / glucosamine-1-phosphate N-acetyltransferase / galactosamine-1-phosphate N-acetyltransferase: L6E24_05400.
2. dTDP-glucose => dTDP-4-oxo-6-deoxy-D-glucose. Reaction R06513. No gene is listed for this step.
3. dTDP-4-oxo-6-deoxy-D-glucose <=> dTDP-4-dehydro-beta-L-rhamnose (R06514, EC 5.1.3.13). Catalysed by dTDP-4-dehydrorhamnose 3,5-epimerase: L6E24_09820.
4. dTDP-4-dehydro-beta-L-rhamnose => dTDP-L-rhamnose. dTDP-L-rhamnose + NADP+ <=> dTDP-4-dehydro-beta-L-rhamnose + NADPH + H+ (R02777, EC 1.1.1.133). Catalysed by dTDP-4-dehydrorhamnose reductase: L6E24_12870.

Further reactions:
D-Glucose 1-phosphate <=> D-Glucose 6-phosphate (R08639, EC 5.4.2.2). Catalysed by phosphomannomutase / phosphoglucomutase: glmM (L6E24_01060).
1D-myo-Inositol 3-phosphate => myo-Inositol. 1D-myo-Inositol 3-phosphate + H2O <=> myo-Inositol + Orthophosphate (R01187, EC 3.1.3.25). Catalysed by myo-inositol-1(or 4)-monophosphatase: L6E24_13905.
